L-alanine degradation via transaminase pathway in Corynespora cassiicola Philippines

Class: Amino-acid degradation. Proteins placed by automatic annotation (unreviewed entries).

Other members. Genes: BS50DRAFT_567927 (A0A2T2PC30)
